L-isoleucine biosynthesis in [Actinomadura] parvosata subsp. kistnae

Class: Amino-acid biosynthesis. Proteins placed by automatic annotation (unreviewed entries).

Sub-pathway: 2-oxobutanoate from L-threonine
Step 1 of 1: threonine ammonia-lyase (EC 4.3.1.19). Genes: ilvA (BKM31_09645, A0A1U9ZUT6)
  L-threonine = 2-oxobutanoate + NH4(+) [RHEA:22108]

Sub-pathway: 2-oxobutanoate from pyruvate
Step 1 of 3: (R)-citramalate synthase (EC 2.3.3.21). Genes: BKM31_53535 (A0A1V0AG20)
  pyruvate + acetyl-CoA + H2O = (3R)-citramalate + CoA + H(+) [RHEA:19045]

Sub-pathway: L-isoleucine from 2-oxobutanoate
Step 1 of 4: acetolactate synthase (EC 2.2.1.6). Genes: BKM31_53385 (A0A1V0AFT8), BKM31_53380 (A0A1V0AFZ0)
  2 pyruvate + H(+) = (2S)-2-acetolactate + CO2 [RHEA:25249]
Step 2 of 4: ketol-acid reductoisomerase (NADP(+)) (EC 1.1.1.86); ketol-acid reductoisomerase [NAD(P)(+)] (EC 1.1.1.383). Genes: ilvC (BKM31_53390, A0A1V0AM95)
  (2R)-2,3-dihydroxy-3-methylbutanoate + NADP(+) = (2S)-2-acetolactate + NADPH + H(+) [RHEA:22068]
  (2R,3R)-2,3-dihydroxy-3-methylpentanoate + NADP(+) = (S)-2-ethyl-2-hydroxy-3-oxobutanoate + NADPH + H(+) [RHEA:13493]
Step 3 of 4: dihydroxy-acid dehydratase (EC 4.2.1.9). Genes: ilvD (BKM31_12255, A0A1U9ZW22), ilvD (BKM31_57010, A0A1V0AHN4)
  (2R)-2,3-dihydroxy-3-methylbutanoate = 3-methyl-2-oxobutanoate + H2O [RHEA:24809]
  (2R,3R)-2,3-dihydroxy-3-methylpentanoate = (S)-3-methyl-2-oxopentanoate + H2O [RHEA:27694]
Step 3 of 4: dihydroxy-acid dehydratase (EC 4.2.1.9). Genes: ilvD (BKM31_55135, A0A1V0AGP4)
  (2R,3R)-2,3-dihydroxy-3-methylpentanoate = (S)-3-methyl-2-oxopentanoate + H2O [RHEA:27694]
  (2R)-2,3-dihydroxy-3-methylbutanoate = 3-methyl-2-oxobutanoate + H2O [RHEA:24809]
Step 4 of 4: branched-chain-amino-acid transaminase (EC 2.6.1.42). Genes: ilvE (BKM31_04620, A0A1V0AJ62)
  L-leucine + 2-oxoglutarate = 4-methyl-2-oxopentanoate + L-glutamate [RHEA:18321]
  L-valine + 2-oxoglutarate = 3-methyl-2-oxobutanoate + L-glutamate [RHEA:24813]
  L-isoleucine + 2-oxoglutarate = (S)-3-methyl-2-oxopentanoate + L-glutamate [RHEA:24801]
Step 4 of 4: branched-chain-amino-acid transaminase (EC 2.6.1.42). Genes: BKM31_53525 (A0A1V0AFW8)
  L-valine + 2-oxoglutarate = 3-methyl-2-oxobutanoate + L-glutamate [RHEA:24813]
  L-leucine + 2-oxoglutarate = 4-methyl-2-oxopentanoate + L-glutamate [RHEA:18321]
  L-isoleucine + 2-oxoglutarate = (S)-3-methyl-2-oxopentanoate + L-glutamate [RHEA:24801]
